Tryptophan metabolism in unclassified Clostridiales 5 (metagenomic species pangenome msp_0643)
Subsystem of Gut microbiome atlas model msp_0643, a genome-scale metabolic model of unclassified Clostridiales 5 (metagenomic species pangenome msp_0643). It holds 3 reactions.
The model file names no subsystems; reactions are grouped by the subsystem or pathway that their identifiers have in BiGG, VMH, KEGG or MetaCyc, so a group may be only a fragment of its pathway.

1. Indole-3-acetaldehyde:NAD+ oxidoreductase (rxn01937), EC 1.2.1.3
   H2O + NAD + Indoleacetaldehyde -> NADH + 2 H+ + Indoleacetate  (cytosol)

2. Indole-3-acetamide amidohydrolase (rxn02222), EC 3.5.1.4
   H2O + Indole-3-acetamide -> NH3 + Indoleacetate  (cytosol)

3. 5-Hydroxyindoleacetaldehyde:NAD+ oxidoreductase (rxn03354), EC 1.2.1.3
   H2O + NAD + 5-Hydroxyindoleacetaldehyde -> NADH + 2 H+ + 5-Hydroxyindoleacetate  (cytosol)